Biosynthesis of various plant secondary metabolites - Herbaspirillum hiltneri
KEGG pathway hht00999
Organism: Herbaspirillum hiltneri (Prokaryotes > Bacteria > Betaproteobacteria > Herbaspirillum)
The steps and any description are KEGG's general ones. This genome's genes are matched to them by orthology.
Class: Metabolism > Biosynthesis of other secondary metabolites

## Reactions
* L-Methionine => S-Adenosyl-L-methionine. Orthophosphate + Diphosphate + S-Adenosyl-L-methionine <=> ATP + L-Methionine + H2O (R00177, EC 2.5.1.6). Catalysed by S-adenosylmethionine synthetase: F506_02960.
* 3-Dehydroshikimate => 3,5-Dehydroshikimate. 3-Dehydroshikimate + NADP+ <=> 3,5-Dehydroshikimate + NADPH + H+ (R12885, EC 1.1.1.25). Catalysed by shikimate dehydrogenase: aroE (F506_00835).
